EMBL GEMs Nocardiopsis gilva YIM 90087: Alanine and Aspartate Metabolism
Organism: Nocardiopsis gilva YIM 90087
7 reactions and 8 genes.
The model file names no subsystems; reactions are grouped by the subsystem or pathway that their identifiers have in BiGG, VMH, KEGG or MetaCyc, so a group may be only a fragment of its pathway.

reaction | equation | compartment | EC | gene rule | PMID
ALAR: Alanine racemase | L-Alanine <=> D-Alanine | cytosol | 5.1.1.1 | WP_026126377.1 | -
ALATA_L: L-alanine transaminase | 2-Oxoglutarate + L-Alanine <=> L-Glutamate + Pyruvate | cytosol | 2.6.1.2 | WP_026126062.1 | -
ASPTA: Aspartate transaminase | 2-Oxoglutarate + L-Aspartate <=> L-Glutamate + Oxaloacetate | cytosol | 2.6.1.1 | WP_017616731.1 or WP_017617950.1 or WP_026125794.1 | -
ASPTA6: E L-alanine-alpha-keto acid aminotransferase | L-Alanine + Oxaloacetate <=> L-Aspartate + Pyruvate | cytosol | 2.6.1.12 | WP_026125838.1 | -
ASPO1: L-aspartate oxidase | L-Aspartate + H2O + O2 => Hydrogen peroxide + Ammonium + Oxaloacetate | cytosol | 1.4.3.2 | WP_026125779.1 | -
ASNN: L-asparaginase | L-Asparagine + H2O => L-Aspartate + Ammonium | cytosol | 3.5.1.38 | WP_017618485.1 | -
ASNNpp: L-asparaginase | L-Asparagine + H2O => L-Aspartate + Ammonium | periplasm | 3.5.1.38 | WP_017618485.1 | -

Genes: WP_026126377.1, WP_026126062.1, WP_017618485.1, WP_026125779.1, WP_017616731.1, WP_017617950.1, WP_026125794.1, WP_026125838.1